Organism: Halothermothrix orenii H 168. Proteins placed by automatic annotation (unreviewed entries).

Member: 3-deoxy-8-phosphooctulonate synthase (EC 2.5.1.55). Genes: kdsA (Hore_18920, B8CZC1)
  D-arabinose 5-phosphate + phosphoenolpyruvate + H2O = 3-deoxy-alpha-D-manno-2-octulosonate-8-phosphate + phosphate [RHEA:14053]
Member: 3-deoxy-manno-octulosonate cytidylyltransferase (EC 2.7.7.38). Genes: kdsB (Hore_18930, B8CZC2)
  3-deoxy-alpha-D-manno-oct-2-ulosonate + CTP = CMP-3-deoxy-beta-D-manno-octulosonate + diphosphate [RHEA:23448]

Pathway: lipopolysaccharide biosynthesis (bacterial outer membrane biogenesis) in Halothermothrix orenii H 168.
